L-cysteine biosynthesis in Pseudomonas protegens Pf-5

Class: Amino-acid biosynthesis. Proteins placed by automatic annotation (unreviewed entries).

Sub-pathway: L-cysteine from L-serine
Step 2 of 2: cysteine synthase (EC 2.5.1.47). Genes: cysM (PFL_4448, Q4K897), cysK (PFL_1519, Q4KGI7)
  O-acetyl-L-serine + hydrogen sulfide = L-cysteine + acetate [RHEA:14829]
